A KEGG organism pathway
Organism: Acidithiobacillus ferrianus (Prokaryotes > Bacteria > other Pseudomonadota > Acidithiobacillus)
The steps and any description are KEGG's general ones. This genome's genes are matched to them by orthology.
Only part of this genome's gene assignments is listed here.

[Genes]
dnaK (GL267_012650): molecular chaperone DnaK [K04043]
groL (GL267_009800): chaperonin GroEL [K04077; EC 5.6.1.7]
GL267_001990: tRNA-Met [K14230]

The pathway described above: Integrated stress response (ISR) signaling pathway - Acidithiobacillus ferrianus
KEGG pathway afh04156
Class: Cellular Processes > Cell growth and death
